Bacterial chemotaxis - Crassaminicella profunda
KEGG pathway cprf02030
Organism: Crassaminicella profunda (Prokaryotes > Bacteria > Clostridia > Crassaminicella)
Derived from the reference map by orthology, which does not show that the pathway is active here.
Class: Cellular Processes > Cell motility

[Interactions and regulation (reference wiring, genes placed by orthology)]
- K7H06_07570 [cheA]/K7H06_10410 [cheA] activates cheB/K7H06_07565 [cheB] by phosphorylation.
- cheB/K7H06_07565 [cheB] activates and inhibits K7H06_14080 [mcp]/K7H06_17645 [mcp] by demethylation.
- K7H06_14080 [mcp]/K7H06_17645 [mcp] activates K7H06_07570 [cheA]/K7H06_10410 [cheA].
- K7H06_07585 [cheD] activates K7H06_14080 [mcp]/K7H06_17645 [mcp].
- K7H06_08225 [cheR]/K7H06_10425 [cheR] activates and inhibits K7H06_14080 [mcp]/K7H06_17645 [mcp] by methylation.
- D-Ribose activates K7H06_18250 [rbsB].
- D-Galactose activates mglB.

[Genes]
- K7H06_08225: protein-glutamate O-methyltransferase CheR [K00575; EC 2.1.1.80]
- K7H06_10425: tetratricopeptide repeat protein [K00575; EC 2.1.1.80]
- fliG (K7H06_07440): flagellar motor switch protein FliG [K02410]
- fliM (K7H06_07505): flagellar motor switch protein FliM [K02416]
- fliY (K7H06_07510): flagellar motor switch protein FliN [K02417]
- K7H06_14080: methyl-accepting chemotaxis protein [K03406]
- K7H06_17645: methyl-accepting chemotaxis protein [K03406]
- K7H06_07570: chemotaxis protein CheA [K03407; EC 2.7.13.3]
- K7H06_10410: response regulator [K03407; EC 2.7.13.3]
- K7H06_07585: chemotaxis protein CheD [K03411; EC 3.5.1.44]
- K7H06_07565: chemotaxis response regulator protein-glutamate methylesterase [K03412; EC 3.1.1.61, 3.5.1.44]
- cheB (K7H06_10405): chemotaxis-specific protein-glutamate methyltransferase CheB [K03412; EC 3.1.1.61, 3.5.1.44]
- K7H06_18250: sugar ABC transporter substrate-binding protein [K10439]
- mglB (K7H06_15945): methyl-galactoside transport system substrate-binding protein [K10540]
